MapMan bin: Vesicle trafficking > endocytic trafficking > Retromer-mediated protein recycling > BLOC-1 regulatory complex > component BLOS1
Species: Chenopodium quinoa
Database: MapMan bin assignment (PLAZA 5.0)
Identifier: 22.4.2.4.1
Parent bin: Vesicle trafficking > endocytic trafficking > Retromer-mediated protein recycling > BLOC-1 regulatory complex

Genes assigned to this bin (2):
- LOC110684211 (biogenesis of lysosome-related organelles complex 1 subunit 1-like)
- LOC110684662 (biogenesis of lysosome-related organelles complex 1 subunit 1-like)
